Mycophenolic Acid Action Pathway (SMP0122722)

Organism: Homo sapiens
Category: Drug Action

Summary
Mycophenolic acid is an immunosuppressant drug and anti-proliferative drug derived from Penicillium stoloniferum. It inhibits the purine de novo synthesis for purine nucleotides through inhibiting the enzyme inosine 5'-monophosphate dehydrogenase which catalyzes the conversion of inosinic acid into xanthylic acid. This step in the purine de novo pathway is the first commited step towards guanosine/guanine synthesis and it's inhibition blocks all route to produce the nucleotide. Mycophenolic acid is a selective, reversible and potent inhibitor of the enzyme. Since T and B lymphocytes are reliant on the purine de novo synthesis pathway for proliferation, it's blockage has cytostatic effects. Other cells are able to obtain purines from other sources but T and B lymphocytes can only get it from the pathway. Inhibition stops DNA and RNA synthesis which suppress the ability for T and B cells to proliferate rapidly. Mycophenolic acid also suppresses antibody creation for B cells and glycosylation of the lymphocytes to glycoproteins on monocytes which is critical for intercellular adhesion to endothelial cells. It is also possible that mycophenolic acid inhibits leukocyte recruitment to inflammation and graft rejection sites. Mycophenolic acid is administered orally in the form of a delayed release tablet.

Reactions among these elements
1. 5-amino-1-(5-phospho-D-ribosyl)imidazole-4-carboxylate <=> 5-Aminoimidazole ribonucleotide + Carbon dioxide; enzyme: Multifunctional protein ADE2 (PAICS)
2. Adenosine triphosphate + 5-amino-1-(5-phospho-D-ribosyl)imidazole-4-carboxylate + L-Aspartic acid <=> Adenosine diphosphate + Phosphoric acid + SAICAR; enzyme: Multifunctional protein ADE2 (PAICS)
3. SAICAR <=> Fumaric acid + AICAR; enzyme: Adenylosuccinate lyase (ADSL), adenylosuccinate lyase
4. AICAR + Pyrophosphate <=> 5-Aminoimidazole-4-carboxamide + Phosphoribosyl pyrophosphate; enzyme: Adenine phosphoribosyltransferase (APRT)
5. 10-Formyltetrahydrofolate + AICAR <=> Tetrahydrofolic acid + Phosphoribosyl formamidocarboxamide; enzyme: Bifunctional purine biosynthesis protein PURH (ATIC)
6. Adenosine diphosphate ribose + Water => Adenosine monophosphate + D-Ribose 5-phosphate; enzyme: ADP-sugar pyrophosphatase (NUDT5)
7. D-Ribose 5-phosphate + Adenosine triphosphate <=> Phosphoribosyl pyrophosphate + Adenosine monophosphate; enzyme:  Ribose-phosphate pyrophosphokinase 3 (PRPS1L1)
8. Adenosine triphosphate + 5-Phosphoribosylamine + Glycine => Adenosine diphosphate + Phosphate + Glycineamideribotide; enzyme: Trifunctional purine biosynthetic protein adenosine-3 (GART)
9. 10-Formyltetrahydrofolate + Glycineamideribotide => Tetrahydrofolic acid + 5'-Phosphoribosyl-N-formylglycinamide; enzyme: Trifunctional purine biosynthetic protein adenosine-3 (GART)
10. Adenosine monophosphate + Pyrophosphate <=> Adenine + Phosphoribosyl pyrophosphate; enzyme: Adenine phosphoribosyltransferase (APRT), adenine phosphoribosyltransferase
11. Adenosine + Phosphate <=> Adenine + Ribose 1-phosphate; enzyme: Purine nucleoside phosphorylase (PNP), purine nucleoside phosphorylase
12. Adenosine triphosphate + 5'-Phosphoribosyl-N-formylglycinamide + L-Glutamine + Water => Adenosine diphosphate + Phosphoric acid + Phosphoribosylformylglycineamidine + L-Glutamic acid; enzyme: Phosphoribosylformylglycinamidine synthase (PFAS)
13. Adenosine triphosphate + Phosphoribosylformylglycineamidine => Adenosine diphosphate + Phosphate + 5-Aminoimidazole ribonucleotide; enzyme: Trifunctional purine biosynthetic protein adenosine-3 (GART)
14. 5-Phosphoribosylamine + Pyrophosphate + L-Glutamic acid <=> L-Glutamine + Phosphoribosyl pyrophosphate + Water; enzyme: Amidophosphoribosyltransferase (PPAT), amidophosphoribosyl transferase
15. Adenosine triphosphate + Xanthylic acid + Water + L-Glutamine => Adenosine monophosphate + Pyrophosphate + L-Glutamic acid + Guanosine monophosphate; enzyme: GMP synthase [glutamine-hydrolyzing] (GMPS)
16. Guanosine monophosphate + Water => Guanosine + Phosphoric acid; enzyme: Cytosolic purine 5'-nucleotidase (NT5C2)
17. Guanosine + Phosphate <=> Guanine + Ribose 1-phosphate; enzyme: Purine nucleoside phosphorylase (PNP), purine nucleoside phosphorylase
18. Guanosine monophosphate + Pyrophosphate <=> Guanine + Phosphoribosyl pyrophosphate; enzyme: Adenine phosphoribosyltransferase (APRT)
19. Adenosine triphosphate + Xanthylic acid + Ammonia => Adenosine monophosphate + Pyrophosphate + Guanosine monophosphate; enzyme: GMP synthase [glutamine-hydrolyzing] (GMPS)
20. Adenosine triphosphate + IDP <=> Adenosine diphosphate + Inosine triphosphate; enzyme: Nucleoside diphosphate kinase 6 (NME6)
21. Inosine triphosphate + Water => IDP + Phosphate; enzyme: Ectonucleoside triphosphate diphosphohydrolase 8 (ENTPD8)
22. IDP + Water => Inosinic acid + Phosphate; enzyme: Ectonucleoside triphosphate diphosphohydrolase 8 (ENTPD8)
23. Inosinic acid + Water <=> Phosphoribosyl formamidocarboxamide; enzyme: Bifunctional purine biosynthesis protein PURH (ATIC)
24. Inosinic acid + NAD + Water => Xanthylic acid + NADH; enzyme: Inosine-5'-monophosphate dehydrogenase 1 (IMPDH1)

Proteins
Inosine-5'-monophosphate dehydrogenase 1 (IMPDH1, P20839); ADP-sugar pyrophosphatase (NUDT5, Q9UKK9); Ribose-phosphate pyrophosphokinase 3 (PRPS1L1, P21108); Amidophosphoribosyltransferase (PPAT, Q06203); Trifunctional purine biosynthetic protein adenosine-3 (GART, P22102); Phosphoribosylformylglycinamidine synthase (PFAS, O15067); Multifunctional protein ADE2 (PAICS, P22234); Adenylosuccinate lyase (ADSL, P30566); Adenine phosphoribosyltransferase (APRT, P07741); Bifunctional purine biosynthesis protein PURH (ATIC, P31939); Ectonucleoside triphosphate diphosphohydrolase 8 (ENTPD8, Q5MY95); Nucleoside diphosphate kinase 6 (NME6, O75414); GMP synthase [glutamine-hydrolyzing] (GMPS, P49915); Cytosolic purine 5'-nucleotidase (NT5C2, P49902); Purine nucleoside phosphorylase (PNP, P00491); Inosine-5'-monophosphate dehydrogenase (IMPDH1, A4D0Z6)

Compounds and other labels in the diagram
10-Formyltetrahydrofolate; 4Fe-4S; 5'-Phosphoribosyl-N-formylglycinamide; 5-amino-1-(5-phospho-D-ribosyl)imidazole-4-carboxylate; 5-Aminoimidazole-4-carboxamide; 5-Aminoimidazole ribonucleotide; 5-Phosphoribosylamine; Adenine; Adenosine; Adenosine diphosphate; Adenosine diphosphate ribose; Adenosine monophosphate; Adenosine triphosphate; AICAR; amidophosphoribosyltransferase; Ammonia; Calcium; Carbon dioxide; D-Ribose 5-phosphate; Fumaric acid; Glycine; Glycineamideribotide; Guanine; Guanosine; Guanosine monophosphate; Inosine triphosphate; Inosinic acid; L-Aspartic acid; L-Glutamic acid; L-Glutamine; Magnesium; Mycophenolic acid; NAD; NADH; Other Cells; Phosphate; Phosphoribosyl formamidocarboxamide; Phosphoribosylformylglycineamidine; Phosphoribosyl pyrophosphate; Phosphoric acid; Potassium; Protein; Pyrophosphate; Ribose 1-phosphate; SAICAR; Tetrahydrofolic acid; Water; Xanthylic acid

References
PMID 15848554, PMID 29126136, PMID 18462755, PMID 10567213, PMID 10722730, PMID 2168892, PMID 15489334, PMID 8380692, PMID 8106516, PMID 2147474